A KEGG organism pathway
Organism: Sphingomonas morindae (Prokaryotes > Bacteria > Alphaproteobacteria > Sphingomonas)
Derived from the reference map by orthology, which does not show that the pathway is active here.
Only part of this genome's gene assignments is listed here.

Interactions and regulation (reference wiring, genes placed by orthology)
- Key: -> activation, -| inhibition, => induced expression, =| repressed expression, --- binding, -+- dissociation, ..> indirect effect, -/- lost interaction, ... state change.
- LHA26_01075 [cheA]/LHA26_10265 [cheA] -> cheB/LHA26_10275 [cheB]/LHA26_10295 [cheB] (phosphorylation)
- cheB/LHA26_10275 [cheB]/LHA26_10295 [cheB] -> LHA26_03350 [mcp] (demethylation, inhibition)
- LHA26_03350 [mcp] -> the complex of LHA26_10290 [cheW] + LHA26_01075 [cheA]/LHA26_10265 [cheA]
- LHA26_10280 [cheD] -> LHA26_03350 [mcp]
- LHA26_01055 [cheR]/LHA26_10270 [cheR] -> LHA26_03350 [mcp] (methylation, inhibition)

Genes
- LHA26_01055: protein-glutamate O-methyltransferase CheR [K00575; EC 2.1.1.80]
- LHA26_10270: protein-glutamate O-methyltransferase CheR [K00575; EC 2.1.1.80]
- fliG (LHA26_01965): flagellar motor switch protein FliG [K02410]
- fliG (LHA26_04425): flagellar motor switch protein FliG [K02410]
- fliM (LHA26_11760): flagellar motor switch protein FliM [K02416]
- fliN (LHA26_01950): flagellar motor switch protein FliN [K02417]
- fliN (LHA26_04390): flagellar motor switch protein FliN [K02417]
- LHA26_03350: methyl-accepting chemotaxis protein [K03406]
- LHA26_01075: chemotaxis protein CheW [K03407; EC 2.7.13.3]
- LHA26_10265: chemotaxis protein CheA [K03407; EC 2.7.13.3]
- LHA26_10290: chemotaxis protein CheW [K03408]
- LHA26_10280: chemotaxis protein CheD [K03411; EC 3.5.1.44]
- cheB (LHA26_01060): chemotaxis-specific protein-glutamate methyltransferase CheB [K03412; EC 3.1.1.61, 3.5.1.44]
- LHA26_10275: chemotaxis response regulator protein-glutamate methylesterase [K03412; EC 3.1.1.61, 3.5.1.44]
- LHA26_10295: response regulator [K03412; EC 3.1.1.61, 3.5.1.44]

The pathway described above: Bacterial chemotaxis - Sphingomonas morindae
KEGG pathway smor02030
Class: Cellular Processes > Cell motility

Chemotaxis is the process by which cells sense chemical gradients in their environment and then move towards more favorable conditions. In chemotaxis, events at the receptors control autophosphorylation of the CheA histidine kinase, and the phosphohistidine is the substrate for the response regulator CheY, which catalyzes the transfer of the phosphoryl group to a conserved aspartate. The resulting CheY-P can interact with the switch mechanism in the motor. This interaction causes a change in behavior, such as in direction or speed of rotation of flagella.
